Lanosterol biosynthesis in Friedmanniomyces simplex

Class: Terpene metabolism. Proteins placed by automatic annotation (unreviewed entries).

Sub-pathway: lanosterol from farnesyl diphosphate
Step 2 of 3: squalene monooxygenase (EC 1.14.14.17). Genes: B0A55_11372 (A0A4V5NDW5)
  squalene + reduced [NADPH--hemoprotein reductase] + O2 = (S)-2,3-epoxysqualene + oxidized [NADPH--hemoprotein reductase] + H2O + H(+) [RHEA:25282]
